Organism: Cellulomonas composti. Proteins placed by automatic annotation (unreviewed entries).

Sub-pathway: 2-oxobutanoate from pyruvate
Step 1 of 3: (R)-citramalate synthase (EC 2.3.3.21). Genes: cimA (CCO02nite_21620, A0A511JC07)
  pyruvate + acetyl-CoA + H2O = (3R)-citramalate + CoA + H(+) [RHEA:19045]

Sub-pathway: L-isoleucine from 2-oxobutanoate
Step 1 of 4: acetolactate synthase (EC 2.2.1.6). Genes: ilvH (CCO02nite_21680, A0A511JBY8), CCO02nite_21690 (A0A511JBZ8)
  2 pyruvate + H(+) = (2S)-2-acetolactate + CO2 [RHEA:25249]
Step 2 of 4: ketol-acid reductoisomerase (NADP(+)) (EC 1.1.1.86); ketol-acid reductoisomerase [NAD(P)(+)] (EC 1.1.1.383). Genes: ilvC (CCO02nite_21670, A0A511JCL6)
  (2R)-2,3-dihydroxy-3-methylbutanoate + NADP(+) = (2S)-2-acetolactate + NADPH + H(+) [RHEA:22068]
  (2R,3R)-2,3-dihydroxy-3-methylpentanoate + NADP(+) = (S)-2-ethyl-2-hydroxy-3-oxobutanoate + NADPH + H(+) [RHEA:13493]
Step 3 of 4: dihydroxy-acid dehydratase (EC 4.2.1.9). Genes: ilvD (CCO02nite_21770, A0A511JCM3), ilvD (CCO02nite_21810, A0A511JCT5)
  (2R)-2,3-dihydroxy-3-methylbutanoate = 3-methyl-2-oxobutanoate + H2O [RHEA:24809]
  (2R,3R)-2,3-dihydroxy-3-methylpentanoate = (S)-3-methyl-2-oxopentanoate + H2O [RHEA:27694]
Step 4 of 4: branched-chain-amino-acid transaminase (EC 2.6.1.42). Genes: ilvE (CCO02nite_21640, A0A511JBZ5)
  L-leucine + 2-oxoglutarate = 4-methyl-2-oxopentanoate + L-glutamate [RHEA:18321]
  L-isoleucine + 2-oxoglutarate = (S)-3-methyl-2-oxopentanoate + L-glutamate [RHEA:24801]
  L-valine + 2-oxoglutarate = 3-methyl-2-oxobutanoate + L-glutamate [RHEA:24813]
Step 4 of 4: branched-chain-amino-acid transaminase (EC 2.6.1.42). Genes: ilvE (CCO02nite_26450, A0A511JDA5)
  L-leucine + 2-oxoglutarate = 4-methyl-2-oxopentanoate + L-glutamate [RHEA:18321]
  L-valine + 2-oxoglutarate = 3-methyl-2-oxobutanoate + L-glutamate [RHEA:24813]
  L-isoleucine + 2-oxoglutarate = (S)-3-methyl-2-oxopentanoate + L-glutamate [RHEA:24801]

Pathway: L-isoleucine biosynthesis (amino-acid biosynthesis) in Cellulomonas composti.
